Protein biosynthesis > ribosome biogenesis > ribosome assembly > ribosomal protein arginine N-methyltransferase (PRMT3)
Manihot esculenta, MapMan bin assignment (MapMan store resource 540)

Identifier: 17.1.4.1
Parent bin: Protein biosynthesis > ribosome biogenesis > ribosome assembly

Genes assigned to this bin (1):
- LOC110613819 (probable protein arginine N-methyltransferase 3)
